FGL1
Organism: Bos taurus
Protein name: Fibrinogen-like protein 1

Receptors in cell-cell communication lists:
LAG3: listed by ConnectomeDB2025; inferred from the human pair; PMID 30580966